Organism: Aegilops tauschii
Source: MapMan bin assignment (PLAZA 5.0)

TWS-precursor polypeptide (1):
AET4Gv20636600

Polypeptide (4):
AET1Gv20140600 AET1Gv20946200 AET3Gv20405600 AET5Gv20843000

Receptor (2):
AET2Gv20489200, AET1Gv20283700

MapMan bin: Phytohormone action > signalling peptides > NCRP (non-cysteine-rich-peptide) category > CIF-peptide activity
Identifier: 11.10.1.4
Parent bin: Phytohormone action > signalling peptides > NCRP (non-cysteine-rich-peptide) category
Child terms with annotated genes: Phytohormone action > signalling peptides > NCRP (non-cysteine-rich-peptide) category > CIF-peptide activity > TWS-precursor polypeptide (TWS1) (1); Phytohormone action > signalling peptides > NCRP (non-cysteine-rich-peptide) category > CIF-peptide activity > CIF-precursor polypeptide (4); Phytohormone action > signalling peptides > NCRP (non-cysteine-rich-peptide) category > CIF-peptide activity > CIF/TWS1-peptide receptor (GSO) (2)
